RNA polymerase in Phnomibacter ginsenosidimutans SB-02

Genome GCF_009740285.1 (Bacteroidota); 6 of 16 orthologous groups present.

- RpoA, DNA-directed RNA polymerase, alpha subunit/40 kD subunit (COG0202): GLV81_RS09885 (WP_157478716.1, 333 aa)
- RpoB, DNA-directed RNA polymerase, beta subunit/140 kD subunit (COG0085): GLV81_RS12090 (WP_157479093.1, 1267 aa)
- RpoC, DNA-directed RNA polymerase, beta' subunit/160 kD subunit (COG0086): GLV81_RS11920 (WP_157479064.1, 1430 aa)
- RpoD, DNA-directed RNA polymerase, sigma subunit (sigma70/sigma32) (COG0568): GLV81_RS05310 (WP_157480679.1, 289 aa)
- RpoE, DNA-directed RNA polymerase specialized sigma subunit, sigma24 family (COG1595): GLV81_RS00345 (WP_157475889.1, 193 aa), GLV81_RS00760 (WP_157475965.1, 194 aa), GLV81_RS01990 (WP_157476384.1, 166 aa), GLV81_RS02235 (WP_157476477.1, 190 aa), GLV81_RS02730 (WP_157476640.1, 185 aa), GLV81_RS03155 (WP_157476793.1, 191 aa), GLV81_RS03590 (WP_157476953.1, 181 aa), GLV81_RS03675 (WP_197428905.1, 184 aa), GLV81_RS05035 (WP_157477408.1, 192 aa), GLV81_RS05495 (WP_157480681.1, 193 aa), GLV81_RS06585 (WP_157477915.1, 190 aa), GLV81_RS08065 (WP_157478401.1, 188 aa), GLV81_RS15965 (WP_157479756.1, 194 aa), GLV81_RS16660 (WP_157479875.1, 189 aa), GLV81_RS17410 (WP_197428712.1, 225 aa), GLV81_RS17940 (WP_157480241.1, 181 aa), GLV81_RS18715 (WP_157480534.1, 162 aa)
- RpoN, DNA-directed RNA polymerase specialized sigma subunit, sigma54 homolog (COG1508): GLV81_RS01455 (WP_157476195.1, 508 aa)
Not found in this genome: RpoE (COG3343), RpoEps (COG5503), RpoF (COG1460), RpoZ (COG1758), FliA (COG1191), RPB5 (COG2012), RPB7 (COG1095), RPB9 (COG1594), RPB11 (COG1761), RPC10 (COG1996)
